# LPERR10G14320 targets

Organism: Leersia perrieri
Source: PlantRegMap
Method: promoter scan with the factor's binding motif, no further support

Genes with the motif in their promoter (511):
LPERR05G04900, LPERR07G03950, LPERR06G06280, LPERR05G08030, LPERR09G01840, LPERR06G03680, LPERR02G23110, LPERR03G18350, LPERR12G15290, LPERR07G16720, LPERR05G21020, LPERR11G03920, EPlLPEG00000001241, LPERR09G00530, LPERR03G02040, LPERR01G33010, LPERR09G07960, LPERR02G05850, LPERR05G22360, LPERR04G05690, EPlLPEG00000001330, LPERR06G14590, LPERR11G03820, LPERR12G06520, LPERR06G18100,
LPERR06G08470, LPERR02G29660, LPERR10G08510, LPERR09G02610, LPERR04G09240, LPERR02G14580, LPERR02G25560, LPERR12G04590, LPERR03G02780, LPERR01G24590, LPERR06G12320, LPERR03G25800, LPERR04G07420, LPERR12G07000, LPERR02G04490, LPERR10G06830, LPERR02G16110, LPERR02G11100, LPERR06G21200, LPERR07G06470, LPERR12G10940, LPERR09G01320, LPERR01G33150, LPERR03G26400, EPlLPEG00000001255,
LPERR10G12360, LPERR02G14980, LPERR07G07520, LPERR03G32670, LPERR02G13470, LPERR08G17980, LPERR04G07430, LPERR02G08040, LPERR07G13790, LPERR07G06740, LPERR05G13650, LPERR11G11050, LPERR07G03390, LPERR07G13830, LPERR03G16390, LPERR03G00420, LPERR12G00520, LPERR01G33970, LPERR08G13720, LPERR09G04800, LPERR04G01930, LPERR07G03890, LPERR02G10640, LPERR07G11010, LPERR11G04390,
LPERR07G09960, LPERR01G14750, LPERR04G19870, LPERR02G09260, LPERR05G14280, LPERR08G16820, LPERR11G10080, LPERR10G13610, LPERR01G02670, LPERR10G00440, LPERR01G33210, LPERR06G04400, LPERR05G01530, LPERR01G13750, EPlLPEG00000001643, LPERR02G15730, LPERR05G06100, LPERR09G02430, LPERR08G04260, LPERR10G00260, LPERR06G18270, LPERR02G02530, LPERR05G14530, LPERR03G24890, LPERR07G22860,
LPERR04G21930, LPERR04G06270, LPERR02G04450, LPERR06G23060, LPERR11G12340, LPERR11G11060, LPERR10G12740, LPERR12G14320, LPERR04G08880, LPERR06G22470, LPERR10G11800, LPERR09G12850, LPERR11G07300, LPERR07G08960, LPERR05G19240, LPERR01G39240, LPERR03G01430, LPERR10G09210, LPERR12G00440, LPERR05G20270, LPERR05G01120, LPERR12G06310, LPERR01G24640, LPERR04G02440, LPERR03G10540,
LPERR09G14660, LPERR01G19090, LPERR12G00350, LPERR08G05000, LPERR02G05830, LPERR06G15370, LPERR06G18360, LPERR02G28620, LPERR07G13660, LPERR08G02320, LPERR08G10330, LPERR07G04010, LPERR03G04210, LPERR11G06200, LPERR01G15650, LPERR10G11830, LPERR01G02560, LPERR12G14370, LPERR01G15610, LPERR03G22450, LPERR03G16990, LPERR09G04890, LPERR01G40150, LPERR10G03570, LPERR02G12530,
LPERR12G10870, LPERR05G13840, LPERR08G18600, LPERR12G01430, LPERR02G08670, LPERR11G12540, LPERR06G01490, LPERR05G09000, LPERR07G13070, LPERR08G16840, LPERR04G08060, LPERR04G15140, LPERR01G11850, LPERR07G08140, LPERR01G24630, LPERR04G02910, LPERR07G23640, LPERR02G12560, LPERR01G26490, LPERR01G25030, LPERR04G02070, LPERR04G02960, LPERR08G08400, LPERR10G01010, LPERR03G23030,
LPERR02G25050, LPERR11G11460, LPERR09G04230, LPERR06G06920, LPERR02G18850, LPERR04G03360, LPERR10G01400, LPERR12G06250, LPERR12G03140, LPERR08G09320, EPlLPEG00000001256, LPERR08G15870, LPERR11G06810, LPERR11G04740, LPERR07G20460, LPERR06G17230, LPERR10G05500, LPERR06G00870, LPERR11G17100, LPERR02G22820, LPERR06G13020, LPERR12G15160, LPERR08G18900, LPERR07G16850, LPERR06G05240,
LPERR06G13960, LPERR06G22790, LPERR08G18210, LPERR11G13150, LPERR01G25550, LPERR12G16230, LPERR04G23020, LPERR02G19630, LPERR08G20740, LPERR02G15860, LPERR05G07590, LPERR05G14710, LPERR09G06310, LPERR04G19080, LPERR05G15420, LPERR04G25360, LPERR01G37400, LPERR01G12200, LPERR03G27990, EPlLPEG00000001339, LPERR07G22440, LPERR03G33580, LPERR09G14160, LPERR09G01550, LPERR05G15010,
LPERR11G07440, LPERR05G17870, LPERR08G06960, LPERR03G01160, LPERR01G04800, LPERR08G19670, LPERR11G15740, LPERR02G30640, LPERR05G10920, LPERR01G16130, LPERR10G05710, LPERR07G12310, LPERR08G14210, LPERR05G05040, LPERR12G11290, LPERR10G04730, LPERR03G23850, LPERR02G05270, LPERR03G17400, LPERR10G10650, LPERR11G18250, LPERR04G02950, LPERR08G12710, LPERR12G00130, LPERR11G14920,
LPERR02G09150, LPERR07G08620, LPERR09G13270, LPERR01G12760, LPERR02G11040, LPERR04G22980, LPERR04G09970, LPERR01G03760, LPERR04G25390, LPERR10G03130, LPERR11G03590, LPERR04G01350, LPERR10G12670, LPERR06G14010, LPERR04G09350, LPERR10G05220, LPERR08G20110, LPERR07G07270, LPERR09G03730, LPERR03G23680, LPERR02G24320, LPERR01G07850, LPERR04G21570, LPERR02G19330, LPERR06G09190,
LPERR03G05490, LPERR07G10300, LPERR08G00230, LPERR03G33750, LPERR07G16810, LPERR06G11230, LPERR05G20370, LPERR09G05480, LPERR07G01620, LPERR03G24530, LPERR12G05660, LPERR04G16580, LPERR01G11880, LPERR12G14630, LPERR05G03810, LPERR01G09810, LPERR03G22940, LPERR05G01470, LPERR10G14920, LPERR09G15720, LPERR08G17800, LPERR11G01910, LPERR12G15010, LPERR02G04730, LPERR02G11430,
LPERR03G15550, EPlLPEG00000000041, LPERR08G10660, LPERR05G15430, LPERR11G19140, LPERR07G18330, LPERR11G07450, LPERR08G08120, LPERR09G12840, LPERR11G19230, LPERR01G10290, LPERR07G13770, LPERR02G05120, LPERR05G08470, LPERR01G16440, LPERR04G10650, LPERR04G15810, LPERR05G01830, LPERR07G09930, LPERR02G03370, LPERR09G03500, LPERR11G17870, LPERR04G26400, LPERR03G00350, LPERR06G13750,
LPERR11G10200, LPERR04G21510, EPlLPEG00000001960, LPERR04G03350, LPERR06G15960, LPERR10G05670, LPERR09G09230, LPERR02G10050, LPERR02G16040, LPERR06G03490, LPERR05G00270, LPERR05G21240, LPERR12G04630, LPERR09G06080, LPERR03G34390, LPERR02G15870, LPERR10G07670, LPERR11G16990, LPERR07G22210, LPERR11G03430, LPERR04G03000, LPERR11G06980, LPERR11G03910, LPERR03G19470, LPERR01G10960,
LPERR12G16560, LPERR01G04940, LPERR12G08020, LPERR11G17710, LPERR11G11270, LPERR11G00460, LPERR08G04800, LPERR11G03570, LPERR08G04890, LPERR09G15640, LPERR06G12060, LPERR08G00460, LPERR06G12690, LPERR04G09070, LPERR09G08190, LPERR04G09050, LPERR02G08280, EPlLPEG00000001553, EPlLPEG00000000300, LPERR07G06990, LPERR07G16370, LPERR02G30630, LPERR08G06390, LPERR08G08110, LPERR03G28280,
LPERR03G27850, LPERR12G02040, LPERR07G02160, LPERR01G05890, LPERR04G12240, LPERR09G04270, LPERR01G35020, LPERR07G15620, LPERR11G05270, LPERR12G13410, LPERR11G05450, LPERR07G13810, LPERR05G21670, LPERR01G11230, LPERR01G08140, LPERR06G17500, LPERR01G37040, LPERR03G03760, LPERR07G05600, LPERR02G30290, LPERR12G02100, LPERR01G06450, LPERR02G14970, LPERR06G12750, LPERR02G24520,
LPERR12G16520, LPERR03G04080, LPERR03G25240, LPERR01G00070, LPERR03G35090, LPERR05G08820, LPERR01G36210, LPERR03G08400, LPERR01G35910, LPERR01G39700, LPERR01G07270, LPERR08G00150, LPERR04G21500, LPERR09G05130, LPERR01G39540, LPERR02G22370, LPERR05G00980, LPERR08G20690, LPERR10G08390, LPERR07G00910, LPERR03G17170, LPERR12G16700, LPERR08G03300, LPERR06G00880, LPERR12G02370,
LPERR02G15510, LPERR09G13880, LPERR12G03430, LPERR07G13700, LPERR04G23850, LPERR04G05680, LPERR02G26010, LPERR02G13920, LPERR12G04140, LPERR01G03750, LPERR12G02060, LPERR02G24530, LPERR12G04170, LPERR02G05180, LPERR01G04530, LPERR11G18870, LPERR08G03580, LPERR08G09560, LPERR11G16600, LPERR10G00190, LPERR02G15560, LPERR06G07560, LPERR01G08920, LPERR12G10000, LPERR06G05540,
LPERR02G00620, LPERR09G09070, LPERR09G00980, LPERR05G23040, LPERR06G12030, LPERR09G04410, LPERR03G35360, LPERR10G11750, LPERR07G06790, LPERR07G10040, LPERR11G15550, LPERR02G23420, LPERR05G05860, LPERR12G03520, LPERR11G01020, LPERR07G19120, LPERR04G19860, LPERR07G23660, LPERR11G19830, LPERR02G20810, LPERR08G08210, LPERR08G01430, LPERR04G18200, LPERR01G02370, LPERR07G03460,
LPERR02G31100, LPERR11G17560, LPERR12G09430, LPERR03G28000, LPERR02G31770, LPERR08G13140, LPERR05G23830, LPERR11G17490, LPERR05G23790, LPERR11G17290, LPERR10G02410, LPERR01G07310, LPERR11G12730, LPERR10G02440, LPERR06G12280, LPERR06G05730, LPERR02G05940, LPERR10G15310, LPERR01G07400, LPERR08G17680, LPERR10G12060, LPERR10G06560, LPERR03G33950, LPERR08G12000, LPERR03G20910,
LPERR12G00140, LPERR04G00530, LPERR02G10040, LPERR10G01030, LPERR06G01580, LPERR04G04310, LPERR05G07270, LPERR08G00240, LPERR03G34350, LPERR07G13760, LPERR10G10080
